S-adenosyl-L-methionine biosynthesis in Deinococcus humi

Class: Amino-acid biosynthesis. Proteins placed by automatic annotation (unreviewed entries).

Sub-pathway: S-adenosyl-L-methionine from L-methionine
Step 1 of 1: methionine adenosyltransferase (EC 2.5.1.6). Genes: metK (HNQ08_003298, A0A7W8JVW2)
  L-methionine + ATP + H2O = S-adenosyl-L-methionine + phosphate + diphosphate [RHEA:21080]
